Organism: Bathymodiolus thermophilus thioautotrophic gill symbiont. Proteins placed by automatic annotation (unreviewed entries).

Member: ribonucleoside-diphosphate reductase (EC 1.17.4.1). Genes: THERMOS_42 (A0A1J5UMY0)
  a 2'-deoxyribonucleoside 5'-diphosphate + [thioredoxin]-disulfide + H2O = a ribonucleoside 5'-diphosphate + [thioredoxin]-dithiol [RHEA:23252]
Other members. Genes: THERMOS_45 (A0A1J5TXW0)

Pathway: DNA replication (genetic information processing) in Bathymodiolus thermophilus thioautotrophic gill symbiont.
